MapMan bin: Protein biosynthesis > ribosome biogenesis > small ribosomal subunit (SSU) > SSU proteome > component RPS27a
Species: Oropetium thomaeum
Database: MapMan bin assignment (PLAZA 5.0)
Identifier: 17.1.3.1.29
Parent bin: Protein biosynthesis > ribosome biogenesis > small ribosomal subunit (SSU) > SSU proteome

Genes assigned to this bin (4):
Ot_Chr1_g09336, Ot_Chr3_gn33881, Ot_Chr5_g03025, Ot_Chr5_gn36313
